# Cysteine and methionine metabolism - Pongo abelii (Sumatran orangutan)
KEGG pathway pon00270
Organism: Pongo abelii (Sumatran orangutan) (Eukaryotes > Animals > Mammals > Primates)
Genes are placed on KEGG's reference pathway by orthology. The organism may not use every step.
Class: Metabolism > Amino acid metabolism

Cysteine and methionine are sulfur-containing amino acids. Cysteine is synthesized from serine through different pathways in different organism groups. In bacteria and plants, cysteine is converted from serine (via acetylserine) by transfer of hydrogen sulfide. In animals, methionine-derived homocysteine is used as sulfur source and its condensation product with serine (cystathionine) is converted to cysteine. Cysteine is metabolized to pyruvate in multiple routes. Methionine is an essential amino acid, which animals cannot synthesize. In bacteria and plants, methionine is synthesized from aspartate. S-Adenosylmethionine (SAM), synthesized from methionine and ATP, is a methyl group donor in many important transfer reactions including DNA methylation for regulation of gene expression. SAM may also be used to regenerate methionine in the methionine salvage pathway.

## Methionine salvage pathway (module M00034, complete in this genome)
Step 1: L-Methionine => S-Adenosyl-L-methionine. Orthophosphate + Diphosphate + S-Adenosyl-L-methionine <=> ATP + L-Methionine + H2O (R00177, EC 2.5.1.6). Catalysed by S-adenosylmethionine synthetase: MAT2B (100173095), MAT2A (100173772), MAT1A (100434049).
Step 2: S-Adenosyl-L-methionine => S-Adenosylmethioninamine. S-Adenosyl-L-methionine + H+ <=> S-Adenosylmethioninamine + CO2 (R00178, EC 4.1.1.50). Catalysed by S-adenosylmethionine decarboxylase: AMD1 (100432752).
Step 3: S-Adenosylmethioninamine => 5'-Methylthioadenosine. S-Adenosylmethioninamine + Putrescine <=> 5'-Methylthioadenosine + Spermidine (R01920, EC 2.5.1.16). Catalysed by spermidine synthase: SRM (100458607).
Step 4: 5'-Methylthioadenosine => 5-Methylthio-D-ribose. Reaction R01401. No gene is listed for this step.
Step 5: 5-Methylthio-D-ribose => S-Methyl-5-thio-D-ribose 1-phosphate. Reaction R04143. No gene is listed for this step.
- Alternative to steps 4-5: 5'-Methylthioadenosine => S-Methyl-5-thio-D-ribose 1-phosphate. 5'-Methylthioadenosine + Orthophosphate <=> Adenine + S-Methyl-5-thio-D-ribose 1-phosphate (R01402, EC 2.4.2.28). Catalysed by 5'-methylthioadenosine phosphorylase: MTAP (100174102); purine-nucleoside/S-methyl-5'-thioadenosine phosphorylase / adenosine deaminase: LACC1 (100442826).
Step 6: S-Methyl-5-thio-D-ribose 1-phosphate <=> S-Methyl-5-thio-D-ribulose 1-phosphate (R04420, EC 5.3.1.23). Catalysed by methylthioribose-1-phosphate isomerase: MRI1 (100440348).
Step 7: S-Methyl-5-thio-D-ribulose 1-phosphate => 2,3-Diketo-5-methylthiopentyl-1-phosphate. S-Methyl-5-thio-D-ribulose 1-phosphate <=> 2,3-Diketo-5-methylthiopentyl-1-phosphate + H2O (R07392, EC 4.2.1.109). Catalysed by methylthioribulose-1-phosphate dehydratase: APIP (100455931).
Step 8: 2,3-Diketo-5-methylthiopentyl-1-phosphate => 2-Hydroxy-3-keto-5-methylthiopentenyl-1-phosphate. Reaction R07393. No gene is listed for this step.
Step 9: 2-Hydroxy-3-keto-5-methylthiopentenyl-1-phosphate => 1,2-Dihydroxy-5-(methylthio)pent-1-en-3-one. Reaction R07394. No gene is listed for this step.
- Alternative to steps 8-9: 2,3-Diketo-5-methylthiopentyl-1-phosphate => 1,2-Dihydroxy-5-(methylthio)pent-1-en-3-one. 2,3-Diketo-5-methylthiopentyl-1-phosphate + H2O <=> 1,2-Dihydroxy-5-(methylthio)pent-1-en-3-one + Orthophosphate (R07395, EC 3.1.3.77). Catalysed by enolase-phosphatase E1: ENOPH1 (100442505).
Step 10: 1,2-Dihydroxy-5-(methylthio)pent-1-en-3-one => 4-Methylthio-2-oxobutanoic acid. 1,2-Dihydroxy-5-(methylthio)pent-1-en-3-one + Oxygen <=> 4-Methylthio-2-oxobutanoic acid + Formate (R07364, EC 1.13.11.54). Catalysed by 1,2-dihydroxy-3-keto-5-methylthiopentene dioxygenase: ADI1 (100451787).
Step 11: 4-Methylthio-2-oxobutanoic acid => L-Methionine. 4-Methylthio-2-oxobutanoic acid + L-Glutamate <=> L-Methionine + 2-Oxoglutarate (R07396, EC 2.6.1.5). Catalysed by tyrosine aminotransferase: TAT (100446283).

## Methionine degradation (module M00035, complete in this genome)
Step 1: L-Methionine => S-Adenosyl-L-methionine. Reaction R00177 (MAT2B, MAT2A, MAT1A), as in step 1 of module M00034.
Step 2: S-Adenosyl-L-methionine => S-Adenosyl-L-homocysteine. S-Adenosyl-L-methionine + DNA cytosine <=> S-Adenosyl-L-homocysteine + 5-Methylcytosine in DNA (R04858, EC 2.1.1.37). Catalysed by DNA (cytosine-5)-methyltransferase 1: DNMT1 (100436978); DNA (cytosine-5)-methyltransferase 3: DNMT3A (100459471).
Step 3: S-Adenosyl-L-homocysteine => L-Homocysteine. S-Adenosyl-L-homocysteine + H2O <=> Adenosine + L-Homocysteine (R00192, EC 3.13.2.1). Catalysed by adenosylhomocysteinase: AHCYL2 (100173136), AHCY (100440671), AHCYL1 (100451773), 100456915.
Step 4: L-Serine + L-Homocysteine => L-Cystathionine. L-Serine + L-Homocysteine <=> L-Cystathionine + H2O (R01290, EC 4.2.1.22). Catalysed by cystathionine beta-synthase: CBS (100459501).

## Further reactions
- L-Cystathionine => L-Homocysteine. L-Cystathionine + H2O <=> L-Homocysteine + Ammonia + Pyruvate (R01286, EC 4.4.1.13). Catalysed by kynurenine---oxoglutarate transaminase / cysteine-S-conjugate beta-lyase / glutamine---phenylpyruvate transaminase: KYAT3 (100436953), KYAT1 (100452866).
- L-Homocysteine => L-Methionine. 5-Methyltetrahydrofolate + L-Homocysteine <=> Tetrahydrofolate + L-Methionine (R00946, EC 2.1.1.13). Catalysed by 5-methyltetrahydrofolate--homocysteine methyltransferase: MTR (100173149).
- L-Cystathionine <=> L-Cysteine. L-Cystathionine + H2O <=> L-Cysteine + Ammonia + 2-Oxobutanoate (R01001, EC 4.4.1.1). Catalysed by cystathionine gamma-lyase: CTH (100171474).
- 4-Methylthio-2-oxobutanoic acid => L-Methionine. L-Methionine + H2O + Oxygen <=> 4-Methylthio-2-oxobutanoic acid + Ammonia + Hydrogen peroxide (R00648, EC 1.4.3.2). Catalysed by L-amino-acid oxidase: IL4I1 (100936174).
- S-Adenosyl-L-methionine => S-Adenosyl-L-homocysteine. S-Adenosyl-L-methionine + Glycine <=> S-Adenosyl-L-homocysteine + Sarcosine (R00367, EC 2.1.1.20). Catalysed by glycine N-methyltransferase: GNMT (100432507).
- S-Adenosylmethioninamine => 5'-Methylthioadenosine. S-Adenosylmethioninamine + Spermidine <=> 5'-Methylthioadenosine + Spermine (R02869, EC 2.5.1.22). Catalysed by spermine synthase: 100447565, SMS (100455032).
- 1,2-Dihydroxy-5-(methylthio)pent-1-en-3-one => 3-(Methylthio)propanoate. 1,2-Dihydroxy-5-(methylthio)pent-1-en-3-one + Oxygen <=> 3-(Methylthio)propanoate + Formate + CO (R07363, EC 1.13.11.53). Catalysed by 1,2-dihydroxy-3-keto-5-methylthiopentene dioxygenase: ADI1.
- L-Homocysteine => L-Methionine. Betaine + L-Homocysteine <=> N,N-Dimethylglycine + L-Methionine (R02821, EC 2.1.1.5). Catalysed by betaine-homocysteine S-methyltransferase: BHMT (100174207).
- L-Homocysteine => L-Methionine. S-Methyl-L-methionine + L-Homocysteine <=> 2 L-Methionine (R11063, EC 2.1.1.10). Catalysed by homocysteine S-methyltransferase: BHMT2 (100174229).
- 2-Oxobutanoate <=> (S)-2-Aminobutanoate. (S)-2-Aminobutanoate + 2-Oxoglutarate <=> 2-Oxobutanoate + L-Glutamate (R10991, EC 2.6.1.42). Catalysed by branched-chain amino acid aminotransferase: BCAT2 (100171664), BCAT1 (100460550).
- (S)-2-Aminobutanoate => gamma-L-Glutamyl-L-2-aminobutyrate. ATP + L-Glutamate + (S)-2-Aminobutanoate <=> ADP + Orthophosphate + gamma-L-Glutamyl-L-2-aminobutyrate (R10993, EC 6.3.2.2). Catalysed by glutamate---cysteine ligase catalytic subunit: GCLC (100454425); glutamate---cysteine ligase regulatory subunit: GCLM (100447009).
- gamma-L-Glutamyl-L-2-aminobutyrate => Ophthalmate. ATP + gamma-L-Glutamyl-L-2-aminobutyrate + Glycine <=> ADP + Orthophosphate + Ophthalmate (R10994, EC 6.3.2.3). Catalysed by glutathione synthase: GSS (100450940).
- 2-Oxobutanoate <=> (S)-2-Aminobutanoate. L-Alanine + 2-Oxobutanoate <=> Pyruvate + (S)-2-Aminobutanoate (R10992, EC 2.6.1.44). Catalysed by alanine-glyoxylate transaminase / (R)-3-amino-2-methylpropionate-pyruvate transaminase: AGXT2 (100171524).
- L-Cysteine <=> Pyruvate. L-Cysteine + H2O <=> Hydrogen sulfide + Pyruvate + Ammonia (R00782, EC 4.4.1.1, 4.4.1.13). Catalysed by kynurenine---oxoglutarate transaminase / cysteine-S-conjugate beta-lyase / glutamine---phenylpyruvate transaminase: KYAT3, KYAT1; cystathionine gamma-lyase: CTH.
- L-Cysteine => 3-Sulfino-L-alanine. L-Cysteine + Oxygen <=> 3-Sulfino-L-alanine (R00893, EC 1.13.11.20). Catalysed by cysteine dioxygenase: CDO1 (100174398).
- 3-Sulfino-L-alanine => 3-Sulfinylpyruvate. 3-Sulfino-L-alanine + 2-Oxoglutarate <=> 3-Sulfinylpyruvate + L-Glutamate (R02619, EC 2.6.1.1). Catalysed by aspartate aminotransferase, cytoplasmic: GOT1 (100173864), GOT1L1 (100454079); aspartate aminotransferase, mitochondrial: GOT2 (100171753).
- L-Cysteine <=> Mercaptopyruvate. L-Cysteine + 2-Oxoglutarate <=> Mercaptopyruvate + L-Glutamate (R00895, EC 2.6.1.3). Catalysed by cysteine transaminase: 100438898, 100443583, CISD1 (100462139).
- Mercaptopyruvate => 3-Mercaptolactate. 3-Mercaptolactate + NAD+ <=> Mercaptopyruvate + NADH + H+ (R03104, EC 1.1.1.27). Catalysed by L-lactate dehydrogenase: LDHA (100173786), LDHAL6B (100439283), LDHAL6A (100443907), LDHB (100453251), 100455058, 100459072, LDHC (100938339).
- Mercaptopyruvate => Pyruvate. Mercaptopyruvate + Thioredoxin <=> Hydrogen sulfide + Pyruvate + Thioredoxin disulfide (R03105, EC 2.8.1.2). Catalysed by thiosulfate/3-mercaptopyruvate sulfurtransferase: MPST (100458160), TST (100459255).
- L-Cysteine <=> Mercaptopyruvate. L-Cysteine + 2-Oxoglutarate <=> Mercaptopyruvate + Glutamate (R00896, EC 2.6.1.1). Catalysed by aspartate aminotransferase, cytoplasmic: GOT1, GOT1L1; aspartate aminotransferase, mitochondrial: GOT2.
- L-Cysteate <=> 3-Sulfopyruvate. L-Cysteate + 2-Oxoglutarate <=> 3-Sulfopyruvate + L-Glutamate (R02433, EC 2.6.1.1). Catalysed by aspartate aminotransferase, cytoplasmic: GOT1, GOT1L1; aspartate aminotransferase, mitochondrial: GOT2.
- L-Cystine => Thiocysteine. L-Cystine + H2O <=> Pyruvate + Ammonia + Thiocysteine (R02408, EC 4.4.1.1, 4.4.1.13). Catalysed by kynurenine---oxoglutarate transaminase / cysteine-S-conjugate beta-lyase / glutamine---phenylpyruvate transaminase: KYAT3, KYAT1; cystathionine gamma-lyase: CTH.
- L-Serine => Dehydroalanine. L-Serine <=> Dehydroalanine + H2O (R00590, EC 4.3.1.17). Catalysed by L-serine/L-threonine ammonia-lyase: SDS (100449667), SDSL (100450021).
- O-Phospho-L-serine <=> 3-Phosphonooxypyruvate. O-Phospho-L-serine + 2-Oxoglutarate <=> 3-Phosphonooxypyruvate + L-Glutamate (R04173, EC 2.6.1.52). Catalysed by phosphoserine aminotransferase: PSAT1 (100459045).
- 3-Phosphonooxypyruvate <=> 3-Phospho-D-glycerate. 3-Phospho-D-glycerate + NAD+ <=> 3-Phosphonooxypyruvate + NADH + H+ (R01513, EC 1.1.1.95). Catalysed by D-3-phosphoglycerate dehydrogenase / 2-oxoglutarate reductase: PHGDH (100189639).
- (2R)-3-Sulfolactate <=> 3-Sulfopyruvate. (2R)-3-Sulfolactate + NAD+ <=> 3-Sulfopyruvate + NADH + H+ (R07136, EC 1.1.1.37). Catalysed by malate dehydrogenase: MDH1 (100454132); malate dehydrogenase: MDH2 (100174759).

## Modules complete in this genome
- Methionine degradation (M00035)
- Methionine salvage pathway (M00034)
- Cysteine biosynthesis, homocysteine + serine => cysteine (M00338)
